Target: Sptbn2
Organism: Rattus norvegicus (translated from human by orthology)
Evidence: text mining, prediction, high-throughput screens or automatic expansion of pathway diagrams; not curated as such by hand
Identifier: A0A8I6A0L7

Text-mined or predicted regulation:
Egf acts on Sptbn2 [BEL-Large-Corpus; PMID 17081983]
Transcription factors without a cited paper, each regulates transcription of Sptbn2: A0A8I5ZMQ8, A6IHU9, Egr1, Esr1, Ets1, Foxa1, Gata2, Gata3, Hnf4a, Prdm14, Zfp263 [PAZAR, DoRothEA confidence D]; Ehf, Srebf2 [ARACNe-GTEx, ReMap, DoRothEA confidence C]; Mbd3, Mnt, Sox9 [ReMap, DoRothEA confidence D]; Tfap2c [ARACNe-GTEx, PAZAR, DoRothEA confidence D]